# Homologous recombination - Staphylococcus hyicus
KEGG pathway shu03440
Organism: Staphylococcus hyicus (Prokaryotes > Bacteria > Bacilli > Staphylococcus)
The steps and any description are KEGG's general ones. This genome's genes are matched to them by orthology.
Only part of this genome's gene assignments is listed here.
Class: Genetic Information Processing > Replication and repair

Genes
pnp-2 (SHYC_08020): polyribonucleotide nucleotidyltransferase [K00962; EC 2.7.7.8]
dnaB-1 (SHYC_00145): replicative DNA helicase [K02314; EC 5.6.2.3]
dnaG (SHYC_06735): DNA primase [K02316; EC 2.7.7.101]
polA (SHYC_06170): DNA polymerase I [K02335; EC 2.7.7.7]
dnaN (SHYC_00010): DNA polymerase III subunit beta [K02338; EC 2.7.7.7]
holA (SHYC_06615): DNA polymerase III subunit delta [K02340; EC 2.7.7.7]
holB (SHYC_11325): DNA polymerase III subunit delta' [K02341; EC 2.7.7.7]
dnaQ (SHYC_04355): DNA polymerase III subunit epsilon [K02342; EC 2.7.7.7]
dnaX (SHYC_11375): DNA polymerase III subunit gamma/tau [K02343; EC 2.7.7.7]
ssbB (SHYC_03800): single-strand DNA-binding protein [K03111]
ssb (SHYC_11875): single-strand DNA-binding protein [K03111]
topB (SHYC_03130): DNA topoisomerase III [K03169; EC 5.6.2.1]
dnaB-2 (SHYC_06195): replication initiation and membrane attachment protein [K03346]
sbcC (SHYC_07655): DNA repair protein SbcC/Rad50 [K03546]
sbcD (SHYC_07660): DNA repair protein SbcD/Mre11 [K03547]
ruvA (SHYC_06360): holliday junction DNA helicase RuvA [K03550]
ruvB (SHYC_06365): holliday junction DNA helicase RuvB [K03551; EC 5.6.2.4]
recA (SHYC_07960): recombination protein RecA [K03553]
recX (SHYC_04470): regulatory protein [K03565]
recD (SHYC_06475): exodeoxyribonuclease V alpha subunit [K03581; EC 3.1.11.5]
recO (SHYC_06715): DNA repair protein RecO (recombination protein O) [K03584]
recN (SHYC_06985): DNA repair protein RecN (Recombination protein N) [K03631]
recQ-1 (SHYC_07135): ATP-dependent DNA helicase RecQ [K03654; EC 5.6.2.4]
recQ-2 (SHYC_10115): ATP-dependent DNA helicase RecQ [K03654; EC 5.6.2.4]
recG (SHYC_08280): ATP-dependent DNA helicase RecG [K03655; EC 5.6.2.4]
pcrA (SHYC_04295): ATP-dependent DNA helicase UvrD/PcrA/SRS2 [K03657; EC 5.6.2.4]
recU (SHYC_07285): recombination protein U [K03700]
polC (SHYC_08075): DNA polymerase III subunit alpha, Gram-positive type [K03763; EC 2.7.7.7]
priA (SHYC_08365): primosomal protein N' (replication factor Y) (superfamily II helicase) [K04066; EC 5.6.2.4]
recR (SHYC_11365): recombination protein RecR [K06187]
SHYC_05110: single-stranded-DNA-specific exonuclease RecJ [K07462; EC 3.1.-.-]
recJ (SHYC_06390): single-stranded-DNA exonuclease RecJ [K07462; EC 3.1.-.-]
dnaI (SHYC_06200): primosomal protein DnaI [K11144]
addA (SHYC_09440): ATP-dependent helicase/nuclease subunit A [K16898; EC 5.6.2.4, 3.1.-.-]
addB (SHYC_09445): ATP-dependent helicase/nuclease subunit B [K16899; EC 5.6.2.4, 3.1.-.-]
